A KEGG organism pathway
Organism: Methanobacterium congolense (Prokaryotes > Archaea > Methanobacteriota > Methanobacterium)
Genes are placed on KEGG's reference pathway by orthology. The organism may not use every step.

Genes:
secD (MCBB_1240): Protein-export membrane protein SecD [K03072]
secF (MCBB_1239): Protein-export membrane protein SecF [K03074]
secY (MCBB_1358): Protein translocase subunit SecY [K03076]
ftsY (MCBB_1713): Signal recognition particle receptor FtsY [K03110]
srp54 (MCBB_2210): Signal recognition particle 54 kDa protein [K03106; EC 3.6.5.4]
MCBB_1256: Region of a membrane-bound protein predicted to be embedded in the membrane [K03116]
tatC (MCBB_1255): Sec-independent protein translocase protein TatC [K03118]

The pathway described above: Bacterial secretion system - Methanobacterium congolense
KEGG pathway mcub03070
Class: Environmental Information Processing > Membrane transport

Gram-negative bacteria secrete a wide range of proteins whose functions include biogenesis of organelles, such as pilli and flagella, nutrient acquisition, virulence, and efflux of drugs and other toxins. Six distinct secretion systems have been shown to mediate protein export through the inner and outer membranes of Gram-negative bacteria. These pathways are highly conserved throughout the Gram-negative bacterial species. In Gram-positive bacteria, secreted proteins are commonly translocated across the single membrane by the Sec pathway or the two-arginine (Tat) pathway.
